Ribosome - Thermoanaerobacter sp. X514
KEGG pathway tex03010
Organism: Thermoanaerobacter sp. X514 (Prokaryotes > Bacteria > Clostridia > Thermoanaerobacter)
Genes are placed on KEGG's reference pathway by orthology. The organism may not use every step.
Class: Genetic Information Processing > Translation

Genes:
- Teth514_1661: ribosomal protein S2 [K02967]
- Teth514_0873: ribosomal protein S3 [K02982]
- Teth514_0894: RNA-binding S4 domain protein [K02986]
- Teth514_0884: ribosomal protein S5 [K02988]
- Teth514_2394: ribosomal protein S6 [K02990]
- Teth514_0863: ribosomal protein S7 [K02992]
- Teth514_0881: ribosomal protein S8 [K02994]
- Teth514_0902: ribosomal protein S9 [K02996]
- Teth514_0866: ribosomal protein S10 [K02946]
- Teth514_0893: ribosomal protein S11 [K02948]
- Teth514_0862: ribosomal protein S12 [K02950]
- Teth514_0892: ribosomal protein S13 [K02952]
- Teth514_0880: ribosomal protein S14 [K02954]
- Teth514_1640: ribosomal protein S15 [K02956]
- Teth514_1712: ribosomal protein S16 [K02959]
- Teth514_0876: ribosomal protein S17 [K02961]
- Teth514_2392: ribosomal protein S18 [K02963]
- Teth514_0871: ribosomal protein S19 [K02965]
- Teth514_2090: ribosomal protein S20 [K02968]
- Teth514_1335: ribosomal protein S21 [K02970]
- Teth514_0856: ribosomal protein L1 [K02863]
- Teth514_0870: ribosomal protein L2 [K02886]
- Teth514_0867: ribosomal protein L3 [K02906]
- Teth514_0868: ribosomal protein L4/L1e [K02926]
- Teth514_0879: ribosomal protein L5 [K02931]
- Teth514_0882: ribosomal protein L6 [K02933]
- Teth514_0858: ribosomal protein L7/L12 [K02935]
- Teth514_2388: ribosomal protein L9 [K02939]
- Teth514_0857: ribosomal protein L10 [K02864]
- Teth514_0855: ribosomal protein L11 [K02867]
- Teth514_0901: ribosomal protein L13 [K02871]
- Teth514_0877: ribosomal protein L14 [K02874]
- Teth514_0885: ribosomal protein L15 [K02876]
- Teth514_0874: ribosomal protein L16 [K02878]
- Teth514_0896: ribosomal protein L17 [K02879]
- Teth514_0883: ribosomal protein L18 [K02881]
- Teth514_1708: ribosomal protein L19 [K02884]
- Teth514_2052: ribosomal protein L20 [K02887]
- Teth514_2117: ribosomal protein L21 [K02888]
- Teth514_0872: ribosomal protein L22 [K02890]
- Teth514_0869: Ribosomal protein L25/L23 [K02892]
- Teth514_0878: ribosomal protein L24 [K02895]
- Teth514_1041: ribosomal 5S rRNA E-loop binding protein Ctc/L25/TL5 [K02897]
- Teth514_2115: ribosomal protein L27 [K02899]
- Teth514_1744: ribosomal protein L28 [K02902]
- Teth514_0875: ribosomal protein L29 [K02904]
- Teth514_0090: ribosomal protein L31 [K02909]
- Teth514_1729: ribosomal protein L32 [K02911]
- Teth514_2414: ribosomal protein L34 [K02914]
- Teth514_2053: ribosomal protein L35 [K02916]
- Teth514_0891: ribosomal protein L36 [K02919]
- Teth514_0861: ribosomal protein L7Ae/L30e/S12e/Gadd45 [K07590]
- Teth514_R0007: 16S ribosomal RNA [K01977]
- Teth514_R0050: 16S ribosomal RNA [K01977]
- Teth514_R0029: 16S ribosomal RNA [K01977]
- Teth514_R0055: 16S ribosomal RNA [K01977]
- Teth514_R0009: 5S ribosomal RNA [K01985]
- Teth514_R0048: 5S ribosomal RNA [K01985]
- Teth514_R0053: 5S ribosomal RNA [K01985]
- Teth514_R0031: 5S ribosomal RNA [K01985]
